EMBL GEMs Oceanospirillum multiglobuliferum ATCC 33336: Purine and Pyrimidine Biosynthesis
Organism: Oceanospirillum multiglobuliferum ATCC 33336
25 reactions and 25 genes.
The model file names no subsystems; reactions are grouped by the subsystem or pathway that their identifiers have in BiGG, VMH, KEGG or MetaCyc, so a group may be only a fragment of its pathway.

reaction | equation | compartment | EC | gene rule | PMID
Adenylosuccinate synthase | L-Aspartate + GTP + IMP => N6-(1,2-Dicarboxyethyl)-AMP + GDP + 2 H+ + Phosphate | cytosol | 6.3.4.4 | WP_078745944.1 | -
Adenylsuccinate lyase | N6-(1,2-Dicarboxyethyl)-AMP <=> AMP + Fumarate | cytosol | 4.3.2.2 | WP_078746690.1 | -
Adenylosuccinate lyase | (S)-2-[5-Amino-1-(5-phospho-D-ribosyl)imidazole-4-carboxamido]succinate <=> 5-Amino-1-(5-Phospho-D-ribosyl)imidazole-4-carboxamide + Fumarate | cytosol | 4.3.2.2 | WP_078746690.1 | -
Phosphoribosylaminoimidazolecarboxamide formyltransferase | 10-Formyltetrahydrofolate + 5-Amino-1-(5-Phospho-D-ribosyl)imidazole-4-carboxamide <=> 5-Formamido-1-(5-phospho-D-ribosyl)imidazole-4-carboxamide + 5,6,7,8-Tetrahydrofolate | cytosol | 2.1.2.3 | WP_078743864.1 | -
IMP cyclohydrolase | H2O + IMP <=> 5-Formamido-1-(5-phospho-D-ribosyl)imidazole-4-carboxamide | cytosol | 3.5.4.10 | WP_078743864.1 | -
Phosphoribosylglycinamide formyltransferase | 10-Formyltetrahydrofolate + N1-(5-Phospho-D-ribosyl)glycinamide <=> N2-Formyl-N1-(5-phospho-D-ribosyl)glycinamide + H+ + 5,6,7,8-Tetrahydrofolate | cytosol | 2.1.2.2 | WP_078744702.1 | -
Phosphoribosylformylglycinamidine synthase | ATP + N2-Formyl-N1-(5-phospho-D-ribosyl)glycinamide + L-Glutamine + H2O => ADP + 2-(Formamido)-N1-(5-phospho-D-ribosyl)acetamidine + L-Glutamate + H+ + Phosphate | cytosol | 6.3.5.3 | WP_078744286.1 | -
Phosphoribosylaminoimidazole synthase | ATP + 2-(Formamido)-N1-(5-phospho-D-ribosyl)acetamidine => ADP + 5-amino-1-(5-phospho-D-ribosyl)imidazole + 2 H+ + Phosphate | cytosol | 6.3.3.1 | WP_078744701.1 | -
Phosphoribosylaminoimidazole carboxylase | 5-amino-1-(5-phospho-D-ribosyl)imidazole + ATP + Bicarbonate => 5-phosphoribosyl-5-carboxyaminoimidazole + ADP + H+ + Phosphate | cytosol | 6.3.4.18 | WP_078743648.1 | -
Phosphoribosylaminoimidazole carboxylase (mutase rxn) | 5-amino-1-(5-phospho-D-ribosyl)imidazole-4-carboxylate <=> 5-phosphoribosyl-5-carboxyaminoimidazole | cytosol | 5.4.99.18 | WP_078743647.1 | -
Aspartate carbamoyltransferase | L-Aspartate + Carbamoyl phosphate => N-Carbamoyl-L-aspartate + H+ + Phosphate | cytosol | 2.1.3.2 | WP_078746188.1 | -
Dihydroorotase | (S)-Dihydroorotate + H2O <=> N-Carbamoyl-L-aspartate + H+ | cytosol | 3.5.2.3 | WP_078746187.1 or WP_078746419.1 | -
CTP synthase (glutamine) | ATP + L-Glutamine + H2O + UTP => ADP + CTP + L-Glutamate + 2 H+ + Phosphate | cytosol | 6.3.4.2 | WP_078746112.1 | -
Dihydoorotic acid dehydrogenase (quinone8) | (S)-Dihydroorotate + Ubiquinone-8 => Orotate + Ubiquinol-8 | cytosol | - | WP_078744044.1 | -
Orotate phosphoribosyltransferase | Orotidine 5'-phosphate + Diphosphate <=> Orotate + 5-Phospho-alpha-D-ribose 1-diphosphate | cytosol | 2.4.2.10 | WP_078746603.1 | -
Glutamine phosphoribosyldiphosphate amidotransferase | L-Glutamine + H2O + 5-Phospho-alpha-D-ribose 1-diphosphate => L-Glutamate + Diphosphate + 5-Phospho-beta-D-ribosylamine | cytosol | 2.4.2.14 | WP_078744119.1 | -
Phosphoribosylglycinamide synthase | ATP + Glycine + 5-Phospho-beta-D-ribosylamine <=> ADP + N1-(5-Phospho-D-ribosyl)glycinamide + H+ + Phosphate | cytosol | 6.3.4.13 | WP_078745302.1 | -
GAR transformylase-T | ATP + Formate + N1-(5-Phospho-D-ribosyl)glycinamide => ADP + N2-Formyl-N1-(5-phospho-D-ribosyl)glycinamide + H+ + Phosphate | cytosol | 2.1.2.- | WP_078746125.1 | -
Dihydroorotic acid (menaquinone-8) | (S)-Dihydroorotate + Menaquinone 8 => Menaquinol 8 + Orotate | cytosol | - | WP_078744044.1 | -
Dihydoorotic acid dehydrogenase  irreversible | (S)-Dihydroorotate + O2 => Hydrogen peroxide + Orotate | cytosol | 1.3.99.11 | WP_078744044.1 | -
IMP dehydrogenase | H2O + IMP + NAD+ => H+ + NADH + Xanthosine 5'-phosphate | cytosol | 1.1.1.205 | WP_078744323.1 or WP_078745289.1 or WP_078746556.1 | -
GMP synthase | ATP + Ammonium + Xanthosine 5'-phosphate => AMP + GMP + 2 H+ + Diphosphate | cytosol | 6.3.5.2 | WP_078744396.1 | -
GMP synthase | ATP + L-Glutamine + H2O + Xanthosine 5'-phosphate => AMP + L-Glutamate + GMP + 2 H+ + Diphosphate | cytosol | 6.3.5.2 | WP_078744324.1 or WP_078744396.1 or WP_078745492.1 | -
Orotidine-5'-phosphate decarboxylase | H+ + Orotidine 5'-phosphate => CO2 + UMP | cytosol | 4.1.1.23 | WP_078743757.1 | -
Phosphoribosylaminoimidazolesuccinocarboxamide synthase | 5-amino-1-(5-phospho-D-ribosyl)imidazole-4-carboxylate + L-Aspartate + ATP => (S)-2-[5-Amino-1-(5-phospho-D-ribosyl)imidazole-4-carboxamido]succinate + ADP + H+ + Phosphate | cytosol | 6.3.2.6 | WP_078745016.1 | -

Genes: WP_078746690.1, WP_078745944.1, WP_078743864.1, WP_078743648.1, WP_078743647.1, WP_078746188.1, WP_078746112.1, WP_078744044.1, WP_078746187.1, WP_078746419.1, WP_078744702.1, WP_078746125.1, WP_078744119.1, WP_078744396.1, WP_078744324.1, WP_078745492.1, WP_078744323.1, WP_078745289.1, WP_078746556.1, WP_078743757.1, WP_078746603.1, WP_078745302.1, WP_078744701.1, WP_078745016.1, WP_078744286.1